# Nucleotide excision repair - Mixta intestinalis
KEGG pathway mint03420
Organism: Mixta intestinalis (Prokaryotes > Bacteria > Enterobacteria > Mixta)
Derived from the reference map by orthology, which does not show that the pathway is active here.
Class: Genetic Information Processing > Replication and repair

## Genes
- mfd (C7M51_00929): Transcription-repair-coupling factor [K03723; EC 5.6.2.4]
- uvrA_1 (C7M51_00243): UvrABC system protein A [K03701]
- uvrA_2 (C7M51_03073): UvrABC system protein A [K03701]
- uvrB (C7M51_00619): UvrABC system protein B [K03702]
- uvrC (C7M51_00823): UvrABC system protein C [K03703]
- uvrD (C7M51_03189): DNA helicase II [K03657; EC 5.6.2.4]
- polA (C7M51_03442): DNA polymerase I [K02335; EC 2.7.7.7]
- ligA (C7M51_02257): DNA ligase [K01972; EC 6.5.1.2]
- ligB (C7M51_03421): DNA ligase B [K01972; EC 6.5.1.2]
